# LOC107420842 targets

Organism: Ziziphus jujuba
Source: PlantRegMap
Method: promoter scan with the factor's binding motif, no further support

Genes with the motif in their promoter (1208):
LOC107412369, LOC107403602, LOC107408055, LOC107406006, LOC107427013, LOC107408698, LOC107424942, LOC107425626, LOC107425062, LOC107406512, LOC107406366, LOC107419945, LOC107415491, LOC107431145, LOC107434877, LOC107426342, LOC107414927, LOC107408820, LOC107405187, LOC107429563, LOC107430351, LOC107411043, LOC107416740, LOC107428596, LOC107418215,
LOC107419507, LOC107416417, LOC107425697, LOC107420760, LOC107427094, LOC107403370, LOC107407682, LOC107408020, LOC107403962, LOC107409719, LOC107412901, LOC107406138, LOC107424798, LOC107425611, LOC107419596, LOC107405884, LOC107418947, LOC107408552, LOC107423705, LOC107426067, LOC107416541, LOC107430517, LOC107413655, LOC107408828, LOC107420039,
LOC107420249, LOC107411533, LOC107415953, LOC107427476, LOC107411611, LOC107404888, LOC107419399, LOC107413463, LOC107420989, LOC107430865, LOC107417772, LOC107411745, LOC107408600, LOC107403274, LOC107413956, LOC107426506, LOC107407527, LOC107423251, LOC107413014, LOC107430874, LOC107426205, LOC107408003, LOC107403739, LOC107408662, LOC107415473,
TRNAV-UAC, LOC107418670, LOC107425953, LOC107411977, LOC107421281, LOC107405732, LOC107405324, LOC107413385, LOC107426853, LOC107420425, LOC107411773, LOC107417233, LOC107432392, LOC107412080, LOC107425973, LOC107421900, LOC107412196, LOC107404504, LOC107412655, LOC107423216, LOC107405147, LOC107405349, LOC107421956, LOC107421381, LOC107425855,
LOC107422904, LOC107411940, LOC107426341, LOC107423345, TRNAP-AGG, LOC107425270, LOC107406060, LOC107410165, LOC107410683, LOC107435599, LOC107434424, LOC107425700, LOC107433459, LOC107420711, LOC107409105, LOC107422250, LOC107412421, LOC107409467, LOC107435623, LOC107426240, LOC107407937, LOC107430503, LOC107405355, LOC107405476, LOC107411351,
LOC107403455, LOC107425390, LOC107413663, LOC107409016, LOC107421722, LOC107408795, LOC107432337, LOC107405716, LOC107413819, LOC107417386, LOC107428584, LOC107413058, LOC107428707, LOC107429430, LOC107420947, LOC107432850, TRNAG-UCC, LOC107407309, LOC107403557, LOC107405288, LOC107431959, LOC107414422, LOC107422215, LOC107419243, LOC107423516,
LOC107403869, LOC107428941, LOC107430289, LOC107430936, LOC107427353, LOC107433450, LOC107403983, LOC107430912, LOC107431517, LOC107405903, LOC107415449, LOC107407158, LOC107416879, LOC107421608, LOC107415881, LOC107414447, LOC107419746, LOC107419845, LOC107411147, LOC107408428, LOC107408553, LOC107433576, LOC107433818, LOC107418056, LOC107408220,
LOC107409581, LOC107432638, LOC107403871, LOC107407555, LOC107431304, LOC107405842, LOC107428478, LOC107415951, LOC107433026, LOC107431691, LOC107430997, LOC107419088, LOC107414221, LOC107434561, LOC107414695, LOC107423738, LOC107427868, LOC107430066, LOC107429369, LOC107435259, LOC107417089, LOC107410221, LOC107424801, LOC107431692, LOC107419228,
LOC107411901, LOC107423867, LOC107408310, LOC107419295, LOC107409022, LOC107414550, LOC107426721, LOC107407853, LOC107418455, LOC107408788, LOC107432696, LOC107424736, LOC107425037, LOC107424276, LOC107412882, LOC107427976, LOC107414152, LOC107410250, LOC107416099, LOC107414996, LOC107423887, LOC107421571, LOC107415045, LOC107405686, LOC107425138,
LOC107422667, LOC107433170, LOC107408922, LOC107403691, LOC107412656, LOC107411726, LOC107426288, LOC107414314, LOC107408880, LOC107425194, LOC107404027, LOC107414106, LOC107411838, LOC107431411, LOC107417609, LOC107407834, LOC107417578, LOC107433390, LOC107418854, LOC107422335, LOC107428729, LOC107435839, LOC107423784, LOC107429472, LOC107411876,
LOC107406432, LOC107407760, LOC107416888, LOC107425854, LOC107424697, LOC107408170, LOC107434680, LOC107415097, LOC107432512, LOC107425237, LOC107423187, LOC107413364, LOC107419461, LOC107408125, LOC107429456, LOC107426602, LOC107431901, LOC107412458, LOC107417568, LOC107424314, LOC107416278, LOC107410717, LOC107418164, LOC107415659, LOC107408749,
LOC107422185, LOC107405359, LOC107413158, LOC107427807, LOC107414290, LOC107419229, LOC107407143, LOC107414704, LOC107431218, LOC107410746, LOC107413280, LOC107421329, LOC107424675, LOC107417949, LOC107419978, LOC107432188, LOC107410375, LOC107406220, LOC107404512, TRNAQ-UUG, LOC107433656, LOC107411422, LOC107411730, LOC107419712, LOC107426112,
LOC107414690, LOC107435474, LOC107408899, LOC107416426, LOC107410408, LOC107426153, LOC107412250, LOC107420284, LOC107415155, LOC107424115, LOC107414053, LOC107414803, LOC107431027, LOC107415337, LOC107403808, LOC107433408, LOC107411393, LOC107426959, LOC107408222, LOC107423937, LOC107435465, LOC107433550, LOC107429896, LOC107414515, LOC107426387,
LOC107418835, LOC107404455, LOC107408026, LOC107418232, LOC107403243, LOC107419149, LOC107423935, LOC107408693, LOC107418634, LOC107410501, LOC107418664, LOC107424491, LOC107407161, LOC107407490, LOC107414167, LOC107430044, LOC107432183, LOC107423679, LOC107409488, LOC107429047, LOC107416539, LOC107414551, LOC107433256, LOC107423837, TRNAK-UUU,
LOC107404757, LOC107417999, LOC107424617, LOC107431853, LOC107415390, LOC107414182, LOC107415201, LOC107415586, LOC107429712, LOC107423643, LOC107421581, LOC107409419, LOC107412264, LOC107426967, LOC107426365, LOC107427350, LOC107423978, LOC107419566, LOC107422891, LOC107435368, LOC107417017, LOC107414185, LOC107410009, LOC107426361, LOC107408316,
LOC107408278, LOC107417424, LOC107427823, LOC107404507, LOC107432312, LOC107415898, LOC107434760, LOC107432444, LOC107415622, LOC107414981, LOC107406922, LOC107426962, LOC107422281, LOC107415538, LOC107428483, LOC107429285, LOC107404378, LOC107412888, LOC107431877, LOC107425807, LOC107430060, LOC107425986, LOC107426825, LOC107413611, TRNAS-AGA,
LOC107409174, LOC107410228, LOC107417983, LOC107415723, LOC107420431, LOC107431854, LOC107426102, LOC107419793, LOC107432457, LOC107429469, LOC107427488, LOC107418375, LOC107418448, LOC107424349, LOC107424423, LOC107431802, LOC107406677, LOC107407244, LOC107404209, LOC107423276, LOC107413871, LOC107415805, LOC107426080, LOC107428476, LOC107413196,
LOC107410713, LOC107411227, LOC107431753, LOC107410634, LOC107412635, LOC107426486, LOC107417832, LOC107433318, LOC107434745, LOC107433168, LOC107421832, LOC107433782, TRNAN-GUU, LOC107419641, LOC107435657, LOC107415665, LOC107431828, LOC107434455, LOC107434314, LOC107428429, LOC107407858, LOC107426225, LOC107418124, LOC107403940, LOC107423565,
LOC107422751, LOC107418588, LOC107422848, LOC107417956, LOC107429785, LOC107428610, LOC107412180, LOC107403840, LOC107413435, LOC107417764, LOC107414507, LOC107425102, LOC107407456, LOC107403921, LOC107420510, LOC107427489, LOC107429569, LOC107425317, LOC107426528, LOC107414330, TRNAL-CAA, LOC107420258, LOC107410102, LOC107424842, LOC107429266,
LOC107416442, LOC107411955, LOC107428782, LOC107406497, LOC107413646, LOC107427583, LOC107435869, LOC107431818, LOC107429974, LOC107404104, LOC107424977, LOC107410922, LOC107424171, LOC107403645, LOC107414289, LOC107415052, LOC107410866, LOC107427310, LOC107415624, LOC107416703, LOC107427958, LOC107414697, LOC107412542, LOC107404208, LOC107424686,
LOC107405979, LOC107422198, LOC107435222, LOC107418049, LOC107414278, LOC107421782, LOC107421648, LOC107427003, LOC107403944, LOC107424797, LOC107407566, LOC107420426, LOC107414798, LOC107423620, LOC107428658, LOC107424530, LOC107425030, LOC107434603, LOC107413279, LOC107433668, LOC107422753, LOC107414073, LOC107411588, LOC107429810, LOC107414285,
LOC107412691, LOC107426152, LOC107427646, LOC107411554, LOC107435772, LOC107419365, LOC107411562, LOC107418694, LOC107435379, LOC107406503, LOC107421936, LOC107429076, LOC107405502, LOC107412771, LOC107405646, LOC107406307, LOC107410020, LOC107422396, LOC107428157, LOC107418514, LOC107427053, LOC107431599, LOC107415436, LOC107425015, LOC107412103,
LOC107404992, LOC107428751, LOC107404003, LOC107430153, LOC107430966, LOC107415730, LOC107417766, LOC107424035, LOC107421373, LOC107413673, LOC107420114, LOC107405697, LOC107424126, LOC107411768, LOC107422050, LOC107411020, LOC107403876, LOC107418476, LOC107410867, LOC107417746, LOC107420227, LOC107433283, LOC107428551, LOC107406067, LOC107416048,
LOC107410226, LOC107428383, LOC107415382, LOC107420630, LOC107418445, LOC107409479, LOC107411204, LOC107425944, LOC107419699, LOC107425123, LOC107413025, LOC107410625, LOC107424636, LOC107423599, LOC107429370, LOC107420201, LOC107413261, LOC107432171, LOC107405400, LOC107431046, LOC107426010, LOC107423190, LOC107435589, LOC107407172, LOC107425520,
LOC107410004, LOC107424602, LOC107423504, LOC107412136, LOC107415251, LOC107431300, LOC107420306, LOC107433709, LOC107407860, LOC107424182, LOC107434110, LOC107431535, LOC107424467, LOC107414503, LOC107408573, LOC107422200, LOC107426204, LOC107431567, LOC107431616, LOC107419795, LOC107417976, LOC107435357, LOC107408910, LOC107410499, LOC107407754,
LOC107427962, LOC107410718, LOC107409231, LOC107416527, LOC107425444, LOC107418557, LOC107422271, LOC107403306, LOC107422839, LOC107413274, LOC107430906, LOC107416555, LOC107422792, LOC107410891, LOC107405498, LOC107434724, LOC107428056, LOC107412809, LOC107430223, LOC107416969, LOC107423151, LOC107433936, LOC107418833, LOC107412506, LOC107420730,
LOC107410451, LOC107418965, LOC107434123, LOC107415309, LOC107418014, LOC107406607, LOC107428161, LOC107407826, LOC107431694, LOC107434396, LOC107411343, LOC107417003, LOC107411659, LOC107408069, LOC107433585, LOC107433538, LOC107407184, LOC107425809, LOC107419277, LOC107413863, LOC107418415, LOC107426935, LOC107419875, LOC107423941, LOC107422192,
LOC107404064, LOC107424733, LOC107425926, LOC107414406, LOC107409405, LOC107412577, LOC107428521, LOC107411138, LOC107415023, LOC107422021, LOC107433916, LOC107421213, LOC107427391, LOC107433297, LOC107415289, LOC107422357, LOC107431578, LOC107429152, LOC107426919, LOC107403672, LOC107432996, LOC107425134, LOC107435350, LOC107423375, LOC107414329,
LOC107420345, LOC107423792, LOC107407165, LOC107404114, LOC107405100, LOC107430451, LOC107406021, LOC107426751, LOC107428440, LOC107426672, LOC107426025, LOC107432303, LOC107416499, LOC107424583, LOC107419850, LOC107405606, LOC107416635, LOC107404879, LOC107435432, LOC107412924, LOC107420401, LOC107425572, LOC107403518, LOC107420563, LOC107426228,
LOC107422172, LOC107427381, LOC107423104, LOC107405810, LOC107407828, LOC107426155, LOC107433346, LOC107432128, LOC107411534, LOC107415005, LOC107411420, LOC107434442, LOC107424861, LOC107424783, LOC107406537, LOC107425914, LOC107425447, LOC107419991, LOC107417179, LOC107421487, LOC107420343, LOC107426289, LOC107431544, LOC107403749, LOC107416973,
LOC107416142, LOC107435559, LOC107416049, LOC107403512, LOC107416129, LOC107419796, LOC107404364, LOC107418376, LOC107413718, LOC107419059, LOC107431215, LOC107406593, LOC107426653, LOC107435591, LOC107415676, LOC107405503, LOC107428394, LOC107409373, LOC107415560, LOC107428401, LOC107419595, LOC107422119, LOC107420139, LOC107431064, LOC107419364,
LOC107427891, LOC107417828, LOC107416304, LOC107427078, LOC107425903, LOC107418667, LOC107435743, LOC107429479, LOC107426241, LOC107412088, LOC107404039, LOC107424931, LOC107418193, LOC107431209, LOC107413151, LOC107409020, LOC107404062, LOC107425286, LOC107411793, LOC107416300, LOC107433193, LOC107407259, LOC107427579, LOC107429275, LOC107419361,
LOC107430302, LOC107405475, LOC107430860, TRNAG-GCC, LOC107430307, LOC107414822, TRNAQ-CUG, LOC107421939, LOC107419247, LOC107429135, LOC107426701, TRNAL-AAG, LOC107425637, LOC107412552, LOC107420009, LOC107432527, LOC107424368, LOC107429547, LOC107411754, LOC107421315, LOC107423893, LOC107433228, LOC107435833, LOC107414984, LOC107426800,
LOC107434963, LOC107413289, LOC107420063, LOC107420097, LOC107432158, LOC107431461, LOC107408908, LOC107415788, LOC107424674, LOC107417357, LOC107411583, LOC107435574, LOC107422397, LOC107419052, LOC107413346, LOC107413489, LOC107415193, LOC107426055, LOC107432174, LOC107408095, LOC107431774, LOC107422182, LOC107432044, LOC107404118, LOC107419828,
LOC107405358, LOC107423798, LOC107413348, LOC107430189, LOC107420817, LOC107406758, LOC107425185, LOC107411083, LOC107426669, LOC107407152, LOC107434113, LOC107427339, LOC107417402, LOC107425955, LOC107435844, LOC107432637, LOC107412439, LOC107427280, LOC107426545, LOC107421661, LOC107411878, LOC107412461, LOC107418100, LOC107418096, LOC107418561,
LOC107426547, LOC107407986, LOC107425786, LOC107431575, LOC107421343, LOC107406287, LOC107405181, LOC107427562, LOC107434216, LOC107429474, LOC107420130, LOC107420487, LOC107404383, LOC107430637, LOC107417811, LOC107406900, LOC107410386, LOC107405536, LOC107415253, LOC107425798, LOC107425519, LOC107405204, LOC107404326, LOC107409114, LOC107405371,
LOC107426852, LOC107419970, LOC107417616, LOC107423818, LOC107404617, LOC107433655, LOC107405616, LOC107432479, TRNAR-CCG, LOC107432908, LOC107427655, TRNAS-CGA, LOC107434931, LOC107435765, LOC107405602, LOC107420433, LOC107415542, LOC107428225, LOC107433698, LOC107426813, LOC107419140, LOC107404921, LOC107404199, LOC107420131, LOC107410184,
LOC107431099, LOC107413630, LOC107416804, LOC107419404, LOC107407170, LOC107422633, LOC107434264, LOC107420347, LOC107421911, LOC107433805, LOC107412654, LOC107416929, LOC107412465, LOC107422116, LOC107424878, LOC107429773, LOC107435475, LOC107424535, LOC107407606, LOC107419066, LOC107410540, LOC107419096, LOC107434582, LOC107433313, LOC107409354,
LOC107429795, LOC107403586, LOC107420138, LOC107405454, LOC107408991, LOC107403773, LOC107420172, LOC107421013, LOC107417430, LOC107429292, LOC107407430, LOC107431083, LOC107433921, LOC107427041, LOC107418548, LOC107428959, LOC107426222, LOC107410311, LOC107435655, LOC107424147, LOC107434653, LOC107405586, LOC107420392, LOC107404694, LOC107429449,
LOC107433148, LOC107415510, LOC107406857, LOC107408686, LOC107409306, LOC107410678, LOC107434678, LOC107408802, LOC107416310, LOC107406746, LOC107423835, LOC107425725, LOC107427364, LOC107419110, LOC107432456, LOC107423933, LOC107424928, LOC107428432, LOC107409268, LOC107433178, LOC107404946, LOC107433793, LOC107430239, LOC107405163, LOC107404498,
LOC107433603, LOC107420273, LOC107410616, LOC107416003, LOC107409273, LOC107412467, LOC107413867, LOC107405761, LOC107403799, LOC107410921, LOC107428123, LOC107435031, LOC107430731, LOC107405563, LOC107415432, LOC107421506, LOC107411735, LOC107412916, LOC107403475, LOC107421755, LOC107407404, LOC107422702, LOC107422802, LOC107434263, LOC107422384,
LOC107422337, LOC107425645, LOC107430831, LOC107417861, LOC107405023, LOC107420597, LOC107435722, LOC107431833, LOC107413042, LOC107435646, LOC107414982, LOC107422637, LOC107435068, LOC107419239, LOC107405871, LOC107404860, LOC107419693, LOC107413149, LOC107416308, LOC107404723, LOC107432607, LOC107406000, LOC107427718, LOC107425294, LOC107417826,
LOC107404296, LOC107429471, LOC107422767, LOC107411406, LOC107412236, LOC107408743, LOC107427959, LOC107427774, LOC107410285, LOC107427890, LOC107407376, LOC107425439, LOC107425312, LOC107435038, LOC107411402, LOC107427637, LOC107404382, LOC107405553, LOC107409310, LOC107434800, LOC107419466, LOC107425181, LOC107423527, LOC107431392, LOC107432692,
LOC107404851, LOC107413441, LOC107407301, LOC107425002, LOC107417835, LOC107419386, LOC107413221, LOC107428126, LOC107431685, LOC107430416, LOC107424227, LOC107408970, LOC107423570, LOC107406104, LOC107415908, LOC107417705, LOC107432334, LOC107412187, LOC107411627, LOC107413889, LOC107425774, LOC107407313, LOC107415987, LOC107408249, LOC107432902,
LOC107411856, LOC107424252, LOC107422153, LOC107430242, LOC107414193, LOC107415824, LOC107410479, LOC107421609, LOC107405628, LOC107412120, LOC107424738, LOC107433365, LOC107434412, LOC107430156, LOC107407178, LOC107424910, LOC107419004, LOC107410528, LOC107420044, LOC107417142, LOC107415909, LOC107432569, LOC107413227, LOC107435962, LOC107407289,
LOC107412146, LOC107415123, LOC107424150, LOC107405001, LOC107425821, LOC107417403, LOC107435918, LOC107413210, LOC107407159, LOC107412322, LOC107411210, LOC107414888, LOC107425466, LOC107405000, LOC107427415, LOC107412227, LOC107406630, LOC107416069, LOC107412763, LOC107431934, LOC107424342, LOC107423680, LOC107410682, LOC107420403, LOC107407208,
LOC107404705, LOC107418782, LOC107421129, LOC107408315, LOC107432711, LOC107435545, LOC107408393, LOC107429440, LOC107404024, LOC107417274, LOC107433352, LOC107419381, LOC107414599, LOC107406613, LOC107404550, LOC107417532, LOC107419223, LOC107412325, LOC107431530, LOC107409799, LOC107426571, LOC107431142, LOC107406954, LOC107426811, LOC107412163,
LOC107419679, LOC107404005, LOC107432253, LOC107418217, LOC107431588, LOC107424605, LOC107413820, LOC107427690, LOC107419150, LOC107416779, LOC107418055, LOC107432952, LOC107411729, LOC107426803, LOC107415481, LOC107419601, LOC107406150, LOC107423520, LOC107423397, LOC107427384, LOC107405300, LOC107424669, LOC107424471, LOC107423624, LOC107424753,
LOC107420886, LOC107419370, LOC107420283, LOC107433205, LOC107434069, LOC107430615, LOC107428793, LOC107433350

Product: transcription factor MYB93
